L-lysine biosynthesis via DAP pathway in Cloacibacillus porcorum

Class: Amino-acid biosynthesis. Proteins placed by automatic annotation (unreviewed entries).

Sub-pathway: (S)-tetrahydrodipicolinate from L-aspartate
Step 1 of 4: aspartate kinase (EC 2.7.2.4). Genes: BED41_07035 (A0A1B2I4E5)
  L-aspartate + ATP = 4-phospho-L-aspartate + ADP [RHEA:23776]
Step 2 of 4: aspartate-semialdehyde dehydrogenase (EC 1.2.1.11). Genes: asd (BED41_07040, A0A1B2I4G8)
  L-aspartate 4-semialdehyde + phosphate + NADP(+) = 4-phospho-L-aspartate + NADPH + H(+) [RHEA:24284]
Step 3 of 4: 4-hydroxy-tetrahydrodipicolinate synthase (EC 4.3.3.7). Genes: dapA (BED41_00355, A0A1B2I146)
  L-aspartate 4-semialdehyde + pyruvate = (2S,4S)-4-hydroxy-2,3,4,5-tetrahydrodipicolinate + H2O + H(+) [RHEA:34171]

Sub-pathway: DL-2,6-diaminopimelate from LL-2,6-diaminopimelate
Step 1 of 1: diaminopimelate epimerase (EC 5.1.1.7). Genes: dapF (BED41_12445, A0A1B2I793), dapF (BED41_09120, A0A1B2I9L5)
  (2S,6S)-2,6-diaminopimelate = meso-2,6-diaminopimelate [RHEA:15393]

Sub-pathway: L-lysine from DL-2,6-diaminopimelate
Step 1 of 1: diaminopimelate decarboxylase (EC 4.1.1.20). Genes: lysA (BED41_07390, A0A1B2I4K8)
  meso-2,6-diaminopimelate + H(+) = L-lysine + CO2 [RHEA:15101]
